Protein homeostasis > ubiquitin-proteasome system > ubiquitin-fold protein deconjugation > RUB deconjugation > COP9 signalosome complex > component CSN4
Eucalyptus grandis, MapMan bin assignment (PLAZA 5.0)

Identifier: 19.2.3.3.1.4
Parent bin: Protein homeostasis > ubiquitin-proteasome system > ubiquitin-fold protein deconjugation > RUB deconjugation > COP9 signalosome complex

Genes assigned to this bin (1):
- LOC104449036 (COP9 signalosome complex subunit 4)
